Gut microbiome atlas model msp_0508: Cysteine and methionine metabolism
Organism: unclassified Bacteroidales (metagenomic species pangenome msp_0508)
14 reactions.
The model file names no subsystems; reactions are grouped by the subsystem or pathway that their identifiers have in BiGG, VMH, KEGG or MetaCyc, so a group may be only a fragment of its pathway.

reaction | equation | compartment | EC | gene rule | PMID
rxn00423: serine O-acetyltransferase | Acetyl-CoA + L-Serine → CoA + O-Acetyl-L-serine | cytosol | 2.3.1.30 | - | -
rxn00426: L-Serine hydro-lyase (deaminating) | L-Serine ⇌ H2O + Dehydroalanine | cytosol | 4.3.1.17 | - | -
rxn00566: L-Cysteine L-homocysteine-lyase (deaminating) | H2O + L-Cysteine → NH3 + Pyruvate + H2S | cytosol | 4.1.99.1, 4.4.1.1, 4.4.1.8 | - | -
rxn01735: L-Cystine Lysteine-lyase (deaminating) | H2O + L-Cystine ⇌ NH3 + Pyruvate + Thiocysteine | cytosol | 4.4.1.1, 4.4.1.8 | - | -
rxn00952: O-Acetyl-L-homoserine acetate-lyase (adding methanethiol) | H2S + O-Acetyl-L-homoserine → Acetate + H+ + Homocysteine | cytosol | 2.5.1.49, 4.2.99.8, 4.2.99.10 | - | -
rxn00693: 5-Methyltetrahydrofolate:L-homocysteine S-methyltransferase | 5-Methyltetrahydrofolate + Homocysteine → L-Methionine + Tetrahydrofolate | cytosol | 2.1.1.13, 2.1.1.14 | - | -
rxn00126: ATP:L-methione S-adenosyltransferase | H2O + ATP + L-Methionine ⇌ Phosphate + PPi + S-Adenosyl-L-methionine | cytosol | 2.5.1.6 | - | -
rxn06799: S-Adenosyl-L-methionine:DNA (cytosine-5-)-methyltransferase | S-Adenosyl-L-methionine + DNA cytosine → S-Adenosyl-homocysteine + H+ + DNA 5-methylcytosine | cytosol | 2.1.1.37 | - | -
rxn00143: S-Adenosyl-L-homocysteine homocysteinylribohydrolase | H2O + S-Adenosyl-homocysteine ⇌ Adenine + S-Ribosylhomocysteine | cytosol | 3.2.2.9 | - | -
rxn01021: Methylthioadenosine methylthioribohydrolase | H2O + 5-Methylthioadenosine ⇌ Adenine + 5-Methylthio-D-ribose | cytosol | 3.2.2.16, 3.2.2.9 | - | -
rxn06078: O-Acetyl-L-homoserine acetate-lyase (adding methanethiol) | H2S2O3 + O-Acetyl-L-homoserine + trdrd → Acetate + Sulfite + Homocysteine + trdox | cytosol | 2.5.1.49 | - | -
rxn00647: L-Cysteine:2-oxoglutarate aminotransferase | 2-Oxoglutarate + L-Cysteine ⇌ L-Glutamate + Mercaptopyruvate | cytosol | 2.6.1.3, 2.6.1.1 | - | -
rxn01757: L-Cysteate:2-oxoglutarate aminotransferase | 2-Oxoglutarate + L-Cysteate ⇌ L-Glutamate + 3-Sulfopyruvate | cytosol | 2.6.1.1 | - | -
rxn01906: 3-Sulfino-L-alanine:2-oxoglutarate aminotransferase | L-Glutamate + 3-Sulfinopyruvate → 2-Oxoglutarate + 3-Sulfinoalanine | cytosol | 2.6.1.1 | - | -